Organism: Vaccinium macrocarpon
Source: MapMan bin assignment (PLAZA 5.0)

Genes assigned to this bin (3):
- vmacro05086
- vmacro08390
- vmacro15392

MapMan bin: Multi-process regulation > G-protein-dependent signalling > heterotrimeric G-protein complex > component gamma
Identifier: 27.9.2.4
Parent bin: Multi-process regulation > G-protein-dependent signalling > heterotrimeric G-protein complex
